bisabolene biosynthesis (engineered) in Roseitalea porphyridii
Subsystem of Roseitalea-porphyridii (paromita98/RECONSTRUCTION-OF-GENOME-SCALE-METABOLIC-MODEL), a genome-scale metabolic model of Roseitalea porphyridii. It holds 4 reactions.

- Isopentenyldiphosphate <-> DMAPP in the cytosol. Isopentenyl-diphosphate delta3-delta2-isomerase (EC 5.3.3.2), no gene assigned. KEGG R01123; MetaNetX MNXR100796.
- Isopentenyldiphosphate + DMAPP <-> PPi + H+ + Geranyldiphosphate in the cytosol. Dimethylallyl-diphosphate:isopentenyl-diphosphate (EC 2.5.1.1), no gene assigned. KEGG R01658; MetaNetX MNXR97512.
- Isopentenyldiphosphate + Geranyldiphosphate -> PPi + H+ + Farnesyldiphosphate in the cytosol. Geranyl-diphosphate:isopentenyl-diphosphate geranyltrans-transferase (EC 2.5.1.10), no gene assigned. KEGG R02003; MetaNetX MNXR99634.
- Isopentenyl phosphate <-> DMAP in the cytosol. Isopentenyl phosphate isomerase (EC 5.3.3.2), no gene assigned.